# beta-Lactam resistance - Sphingopyxis alaskensis
KEGG pathway sal01501
Organism: Sphingopyxis alaskensis (Prokaryotes > Bacteria > Alphaproteobacteria > Sphingopyxis)
Genes are placed on KEGG's reference pathway by orthology. The organism may not use every step.
Class: Human Diseases > Drug resistance: antimicrobial

The beta-lactam antibiotics are the most widely used group of antibiotics, which exert their effect by interfering with the structural crosslinking of peptidoglycans in bacterial cell walls. Over the past decades, a rapid increase in the number of beta-lactam-resistant clinical isolates is observed. Bacterial resistance to beta-lactam antibiotics can be achieved by any of the following strategies: producing inactivating enzymes called beta-lactamases, altering the beta-lactam targets of penicillin-binding proteins (PBPs), reducing transport of beta-lactams into the periplasmic space via changes in porins, and using the mechanisms for exclusion of beta-lactams by way of efflux pumps. Resistance may result from intrinsic properties of organisms, through gene mutations, and through plasmid- and transposon-specified genes.

Interactions and regulation (reference wiring, genes placed by orthology)
- Key: -> activation, -| inhibition, => induced expression, =| repressed expression, --- binding, -+- dissociation, ..> indirect effect, -/- lost interaction, ... state change.
- UDPMurNAc(oyl-L-Ala-D-gamma-Glu-L-Lys-D-Ala-D-Ala) -| Sala_1903 [ampR]
- Sala_1140 [nagZ] -| Sala_0359 [blaI] (indirect effect)
- Sala_0359 [blaI] =| Sala_0174 [penP]
- Sala_0174 [penP] -| beta-Lactam antibiotics
- beta-Lactam antibiotics -| Sala_3176 [mrcA]/Sala_2976 [mrcA]/Sala_1453 [mrcA]; Sala_1630 [mrdA]; Sala_1887 [ftsI]; the complex of Sala_1449 [acrB] + Sala_1448 [acrA] + Sala_2583 [tolC]/Sala_2262 [tolC]/Sala_1450 [oprM]
- beta-Lactam antibiotics -> Sala_1060 [ampG] (indirect effect)
- beta-Lactam antibiotics -> Sala_0360 [blaR1]
- Sala_0360 [blaR1] -| Sala_0359 [blaI]
- Sala_1060 [ampG] -> Sala_1140 [nagZ] (indirect effect)
- Sala_1140 [nagZ] -| Sala_1903 [ampR] (indirect effect)
- Sala_1904 [bla2] -| beta-Lactam antibiotics

Genes
- Sala_1060: major facilitator superfamily MFS_1 [K08218]
- Sala_1140: Beta-N-acetylhexosaminidase [K01207; EC 3.2.1.52]
- Sala_1903: transcriptional regulator, LysR family [K17850]
- Sala_0360: peptidase M56, BlaR1 [K02172]
- Sala_0359: transcriptional repressor, CopY family [K02171]
- Sala_0174: Beta-lactamase [K17836; EC 3.5.2.6]
- Sala_1448: secretion protein HlyD [K03585]
- Sala_1449: Hydrophobe/amphiphile efflux-1 HAE1 [K18138]
- Sala_1450: RND efflux system, outer membrane lipoprotein, NodT [K18139]
- Sala_2583: Type I secretion outer membrane protein, TolC [K12340]
- Sala_2262: Type I secretion outer membrane protein, TolC [K12340]
- Sala_3176: glycosyl transferase, family 51 [K05366; EC 2.4.99.28, 3.4.16.4]
- Sala_2976: Penicillin-binding protein 1A [K05366; EC 2.4.99.28, 3.4.16.4]
- Sala_1453: Penicillin-binding protein 1A [K05366; EC 2.4.99.28, 3.4.16.4]
- Sala_1630: peptidoglycan glycosyltransferase [K05515; EC 3.4.16.4]
- Sala_1887: Peptidoglycan glycosyltransferase [K03587; EC 3.4.16.4]
- Sala_1904: beta-lactamase-like protein [K17837; EC 3.5.2.6]

Modules complete in this genome
- beta-Lactam resistance, Bla system (M00627)
